A KEGG organism pathway
Organism: Legionella longbeachae (Prokaryotes > Bacteria > other Gammaproteobacteria > Legionella)
Genes are placed on KEGG's reference pathway by orthology. The organism may not use every step.

Reaction sequence 1 (genes listed for only part of it):
(1) Acetyl-CoA + Oxaloacetate <=> Citrate. Citrate + CoA <=> Acetyl-CoA + H2O + Oxaloacetate (R00351, EC 2.3.3.1, 2.3.3.5). Catalysed by citrate synthase: gltA (LLO_1803); 2-methylcitrate synthase: prpC (LLO_1556).
(2) Citrate <=> cis-Aconitate. Citrate <=> cis-Aconitate + H2O (R01325, EC 4.2.1.3). Catalysed by aconitate hydratase: LLO_0452, acnA (LLO_0667), acnA (LLO_1698), acnA (LLO_2920).
(3) cis-Aconitate <=> Isocitrate. Isocitrate <=> cis-Aconitate + H2O (R01900, EC 4.2.1.3). Catalysed by aconitate hydratase: LLO_0452, acnA.
(4) Isocitrate => Glyoxylate. Reaction R00479. No gene is listed for this step.
(5) Acetyl-CoA + Glyoxylate => (S)-Malate. Reaction R00472 or R00473 then R10612. No gene is listed for this step.
(6) (S)-Malate <=> Oxaloacetate. (S)-Malate + NAD+ <=> Oxaloacetate + NADH + H+ (R00342, EC 1.1.1.37). Catalysed by malate dehydrogenase: mdh (LLO_2851).

Further reactions:
* Acetyl-CoA => Acetoacetyl-CoA. 2 Acetyl-CoA <=> CoA + Acetoacetyl-CoA (R00238, EC 2.3.1.9). Catalysed by acetyl-CoA C-acetyltransferase: atoB (LLO_1078), yfcY (LLO_1817).
* Acetoacetyl-CoA => (R)-3-Hydroxybutanoyl-CoA. (R)-3-Hydroxybutanoyl-CoA + NADP+ <=> Acetoacetyl-CoA + NADPH + H+ (R01977, EC 1.1.1.36). Catalysed by acetoacetyl-CoA reductase: fabG (LLO_0418), fabG (LLO_0419), fabG (LLO_p0045).
* 2-Phosphoglycolate => Glycolate. 2-Phosphoglycolate + H2O <=> Glycolate + Orthophosphate (R01334, EC 3.1.3.18). Catalysed by phosphoglycolate phosphatase: LLO_0589, LLO_2367.
* Hydrogen peroxide => Oxygen. 2 Hydrogen peroxide <=> Oxygen + 2 H2O (R00009, EC 1.11.1.6). Catalysed by catalase: katA (LLO_1355).
* Glycine => L-Serine. 5,10-Methylenetetrahydrofolate + Glycine + H2O <=> Tetrahydrofolate + L-Serine (R00945, EC 2.1.2.1). Catalysed by glycine hydroxymethyltransferase: glyA (LLO_0824), LLO_1614.
* Hydroxypyruvate => D-Glycerate. D-Glycerate + NAD+ <=> Hydroxypyruvate + NADH + H+ (R01388, EC 1.1.1.29). Catalysed by glycerate dehydrogenase: LLO_1420.
* Glycine => Ammonia. Glycine + Tetrahydrofolate + NAD+ <=> 5,10-Methylenetetrahydrofolate + Ammonia + CO2 + NADH + H+ (R01221, EC 1.4.1.27). Catalysed by glycine cleavage system P protein (glycine dehydrogenase) subunit 1: gcsA (LLO_3295); glycine cleavage system P protein (glycine dehydrogenase) subunit 2: gcsB (LLO_3297); dihydrolipoyl dehydrogenase: lpd (LLO_1759); glycine cleavage system T protein (aminomethyltransferase): gcvT (LLO_3293); glycine cleavage system H protein: gcvH (LLO_3294).
* Formate <=> CO2. Formate + NAD+ <=> H+ + CO2 + NADH (R00519, EC 1.17.1.9). Catalysed by formate dehydrogenase: LLO_1668.
* Glycolate <=> Glyoxylate. Glycolate + NAD+ <=> Glyoxylate + NADH + H+ (R00717, EC 1.1.1.29). Catalysed by glycerate dehydrogenase: LLO_1420.
* L-Glutamate => L-Glutamine. ATP + L-Glutamate + Ammonia <=> ADP + Orthophosphate + L-Glutamine (R00253, EC 6.3.1.2). Catalysed by glutamine synthetase: LLO_1111, glnA (LLO_1450).
* Acetate => Acetyl-CoA. ATP + Acetate + CoA <=> AMP + Diphosphate + Acetyl-CoA (R00235, EC 6.2.1.1). Catalysed by acetyl-CoA synthetase: acsB (LLO_3273).
* 4-Hydroxy-2-oxoglutarate <=> Pyruvate + Glyoxylate (R00470, EC 4.1.3.42). Catalysed by 2-dehydro-3-deoxyphosphogluconate aldolase / (4S)-4-hydroxy-2-oxoglutarate aldolase: LLO_1955, eda (LLO_2803).
* N-Formylderivatives => Formate. 10-Formyltetrahydrofolate + H2O <=> Formate + Tetrahydrofolate (R00944, EC 3.5.1.10). Catalysed by formyltetrahydrofolate deformylase: purU (LLO_3000).

Compounds on the reference map, across all species:
Oxygen; CO2; Ammonia; Pyruvate; Acetyl-CoA; L-Glutamate; 2-Oxoglutarate; Hydrogen peroxide; Acetate; Oxaloacetate; Glycine; Succinate; Glyoxylate; Formate; L-Glutamine; L-Serine; Succinyl-CoA; Propanoyl-CoA; Glycerone phosphate; Butanoyl-CoA; (S)-Malate; Citrate; Glycolate; Hydroxypyruvate; 3-Phospho-D-glycerate; Oxalate; D-Glycerate; Glycolaldehyde; Isocitrate; Oxalyl-CoA; Acetoacetyl-CoA; cis-Aconitate; meso-Tartaric acid; 2-Phospho-D-glycerate; (S)-Methylmalonyl-CoA; Formyl-CoA; Crotonoyl-CoA; Pentanoyl-CoA; (R,R)-Tartaric acid; Dihydroxyfumarate; 2-Phosphoglycolate; 4-Hydroxy-2-oxoglutarate; 2-Hydroxy-3-oxopropanoate; D-Ribulose 1,5-bisphosphate; (R)-Methylmalonyl-CoA; Ethylene glycol; Mesaconate; 3-Ethylmalate; 3-Oxalomalate; 3-Propylmalate; Formyl phosphate; 2-Hydroxy-3-oxoadipate; 2-Hydroxy-3-oxosuccinate; trans-2,3-Epoxysuccinate; (R)-3-Hydroxybutanoyl-CoA; L-threo-3-Methylaspartate; L-Malyl-CoA; L-erythro-3-Methylmalyl-CoA; 2-Methylfumaryl-CoA; N-Formylderivatives; (2S)-Ethylmalonyl-CoA; (2S)-Methylsuccinyl-CoA; (2R)-Ethylmalonyl-CoA; D-Ribulose 1-phosphate

Name of this pathway: Glyoxylate and dicarboxylate metabolism - Legionella longbeachae
KEGG pathway llo00630
Class: Metabolism > Carbohydrate metabolism

Modules complete in this genome:
* Glycine cleavage system (M00621)

Related pathways:
* Glycolysis / Gluconeogenesis; Citrate cycle (TCA cycle); Pentose phosphate pathway; Ascorbate and aldarate metabolism; Fatty acid degradation; Purine metabolism; Alanine, aspartate and glutamate metabolism; Glycine, serine and threonine metabolism; Pyruvate metabolism; Vitamin B6 metabolism; Nitrogen metabolism
